Organism: Paenibacillus lemnae. Proteins placed by automatic annotation (unreviewed entries).

Sub-pathway: 5-aminolevulinate from L-glutamyl-tRNA(Glu)
Step 1 of 2: glutamyl-tRNA reductase (EC 1.2.1.70). Genes: hemA (HII30_05760, A0A848M5A8)
  (S)-4-amino-5-oxopentanoate + tRNA(Glu) + NADP(+) = L-glutamyl-tRNA(Glu) + NADPH + H(+) [RHEA:12344]
Step 2 of 2: glutamate-1-semialdehyde 2,1-aminomutase (EC 5.4.3.8). Genes: hemL (HII30_05790, A0A848M2S3), hemL (HII30_20175, A0A848MDB3)
  (S)-4-amino-5-oxopentanoate = 5-aminolevulinate [RHEA:14265]

Sub-pathway: coproporphyrinogen-III from 5-aminolevulinate
Step 1 of 4: porphobilinogen synthase (EC 4.2.1.24). Genes: hemB (HII30_05785, A0A848M308)
  2 5-aminolevulinate = porphobilinogen + 2 H2O + H(+) [RHEA:24064]
Step 4 of 4: uroporphyrinogen decarboxylase (EC 4.1.1.37). Genes: hemE (HII30_06315, A0A848M556)
  uroporphyrinogen III + 4 H(+) = coproporphyrinogen III + 4 CO2 [RHEA:19865]

Pathway: protoporphyrin-IX biosynthesis (porphyrin-containing compound metabolism) in Paenibacillus lemnae.
